MapMan bin: External stimuli response > toxic compounds > arsenic > vacuolar sequestration > glutathione S-conjugate transporter
Species: Secale cereale
Database: MapMan bin assignment (PLAZA 5.0)
Identifier: 26.7.2.4.1
Parent bin: External stimuli response > toxic compounds > arsenic > vacuolar sequestration

Genes assigned to this bin (2):
- GWHGASIY010739
- GWHGASIY010737
